Transport, extracellular in Saccharibacillus kuerlensis DSM 22868
Subsystem of EMBL GEMs Saccharibacillus kuerlensis DSM 22868, a genome-scale metabolic model of Saccharibacillus kuerlensis DSM 22868. It holds 33 reactions and 28 genes.
The model file names no subsystems; reactions are grouped by the subsystem or pathway that their identifiers have in BiGG, VMH, KEGG or MetaCyc, so a group may be only a fragment of its pathway.

1. 4 aminobutyrate reversible transport in via proton symport (ABUTt2r)
   4-Aminobutanoate [extracellular space] + H+ [extracellular space] ⇌ 4-Aminobutanoate [cytosol] + H+ [cytosol]
   Genes: WP_051086737.1

2. Acetaldehyde reversible transport (ACALDt)
   Acetaldehyde [extracellular space] ⇌ Acetaldehyde [cytosol]
   Genes: none (spontaneous)

3. L alanine reversible transport via proton symport (ALAt2r)
   L-Alanine [extracellular space] + H+ [extracellular space] ⇌ L-Alanine [cytosol] + H+ [cytosol]
   Genes: WP_018975398.1

4. L arganine reversible transport via proton symport (ARGt2r)
   L-Arginine [extracellular space] + H+ [extracellular space] → L-Arginine [cytosol] + H+ [cytosol]
   Genes: WP_018976499.1 or WP_051086737.1

5. Lysine/Cadaverine antiporter (CADVt)
   1,5-Diaminopentane [cytosol] + H+ [extracellular space] + L-Lysine [extracellular space] → H+ [cytosol] + L-Lysine [cytosol] + 1,5-Diaminopentane [extracellular space]

6. CO2 transporter via diffusion (CO2t)
   CO2 [extracellular space] ⇌ CO2 [cytosol]
   Genes: none (spontaneous)

7. Deoxycytidine transport in via proton symport (DCYTt2)
   Deoxycytidine [extracellular space] + H+ [extracellular space] → Deoxycytidine [cytosol] + H+ [cytosol]
   Genes: WP_018977284.1

8. Deoxyribose transport via ABC system (DRIBabc)
   ATP [cytosol] + H2O [cytosol] + Deoxyribose [extracellular space] → ADP [cytosol] + H+ [cytosol] + Phosphate [cytosol] + Deoxyribose [cytosol]
   Genes: WP_018978562.1 and WP_018978563.1 and WP_018978564.1 and WP_018978565.1

9. Ethanolamine transport via diffusion  extracellular (ETHAt)
   Ethanolamine [extracellular space] ⇌ Ethanolamine [cytosol]

10. L-fucose transport via proton symport (FUCt)
   L-Fucose [extracellular space] + H+ [extracellular space] ⇌ L-Fucose [cytosol] + H+ [cytosol]

11. D-glucose transport in via proton symport (GLCt2)
   D-Glucose [extracellular space] + H+ [extracellular space] → D-Glucose [cytosol] + H+ [cytosol]
   Genes: WP_018976641.1

12. Glycine reversible transport via proton symport (GLYt2r)
   Glycine [extracellular space] + H+ [extracellular space] ⇌ Glycine [cytosol] + H+ [cytosol]
   Genes: WP_051086737.1

13. Glutathione transport (GTHRDt2)
   Reduced glutathione [extracellular space] → Reduced glutathione [cytosol]

14. Guanine reversible transport via proton symport (GUAt2r)
   Guanine [extracellular space] + H+ [extracellular space] → Guanine [cytosol] + H+ [cytosol]
   Genes: WP_018978454.1

15. H2O transport via diffusion (H2Ot)
   H2O [extracellular space] ⇌ H2O [cytosol]
   Genes: none (spontaneous)

16. H2St
   Hydrogen sulfide [extracellular space] ⇌ Hydrogen sulfide [cytosol]
   Genes: none (spontaneous)

17. Hypoxanthine reversible transport via proton symport (HXANt2r)
   H+ [extracellular space] + Hypoxanthine [extracellular space] → H+ [cytosol] + Hypoxanthine [cytosol]
   Genes: WP_018978454.1

18. Potassium reversible transport  via proton symport (Kt2r)
   H+ [extracellular space] + Potassium [extracellular space] → H+ [cytosol] + Potassium [cytosol]
   Genes: WP_018978807.1 or (WP_018976743.1 and WP_018978807.1)

19. Lactose transport via proton symport (LCTSt)
   H+ [extracellular space] + Lactose [extracellular space] ⇌ H+ [cytosol] + Lactose [cytosol]
   Genes: WP_018977557.1

20. L lysine reversible transport via proton symport (LYSt2r)
   H+ [extracellular space] + L-Lysine [extracellular space] → H+ [cytosol] + L-Lysine [cytosol]
   Genes: WP_018978261.1

21. D mannose transport in via proton symport (MANt2)
   H+ [extracellular space] + D-Mannose [extracellular space] → H+ [cytosol] + D-Mannose [cytosol]
   Genes: WP_018976641.1

22. Sodium proton antiporter  HNA is 11 (NAt3_1)
   Sodium [cytosol] + H+ [extracellular space] → H+ [cytosol] + Sodium [extracellular space]
   Genes: WP_018976659.1 or WP_018976745.1 or WP_018976746.1 or WP_018976747.1 or WP_018976749.1 or WP_018976750.1 or WP_018977266.1 or WP_018977268.1

23. Ammonia reversible transport (NH4t)
   Ammonium [extracellular space] ⇌ Ammonium [cytosol]
   Genes: WP_051086665.1 (can also be spontaneous)

24. O2 transport  diffusion (O2t)
   O2 [extracellular space] ⇌ O2 [cytosol]
   Genes: none (spontaneous)

25. Phosphate reversible transport via symport (PIt2r)
   H+ [extracellular space] + Phosphate [extracellular space] ⇌ H+ [cytosol] + Phosphate [cytosol]
   Genes: WP_026293939.1

26. L proline reversible transport via proton symport (PROt2r)
   H+ [extracellular space] + L-Proline [extracellular space] ⇌ H+ [cytosol] + L-Proline [cytosol]
   Genes: WP_018977961.1 or WP_051086737.1

27. Putrescine/ornithine antiporter (PTRCORNt7)
   Ornithine [cytosol] + Putrescine [extracellular space] ⇌ Putrescine [cytosol] + Ornithine [extracellular space]
   Genes: WP_051086764.1

28. L-serine via sodium symport (SERt4)
   Sodium [extracellular space] + L-Serine [extracellular space] → Sodium [cytosol] + L-Serine [cytosol]
   Genes: WP_018978181.1

29. Spermidine transport out via proton antiport (SPMDt3)
   Spermidine [cytosol] + H+ [extracellular space] → H+ [cytosol] + Spermidine [extracellular space]
   Genes: WP_018978185.1

30. Succinate transport via proton symport (SUCCt2r)
   H+ [extracellular space] + Succinate [extracellular space] ⇌ H+ [cytosol] + Succinate [cytosol]

31. Thiamine transport in via proton symport (THMt2)
   H+ [extracellular space] + Thiamin [extracellular space] → H+ [cytosol] + Thiamin [cytosol]

32. L-threonine  via sodium symport (THRt4)
   Sodium [extracellular space] + L-Threonine [extracellular space] → Sodium [cytosol] + L-Threonine [cytosol]
   Genes: WP_018978181.1

33. Uridine transport in via proton symport (URIt2)
   H+ [extracellular space] + Uridine [extracellular space] → H+ [cytosol] + Uridine [cytosol]
   Genes: WP_018977284.1

Genes: WP_051086737.1, WP_018975398.1, WP_018976499.1, WP_018977284.1, WP_018978562.1, WP_018978563.1, WP_018978564.1, WP_018978565.1, WP_018976641.1, WP_018978454.1, WP_018978807.1, WP_018976743.1, WP_018977557.1, WP_018978261.1, WP_018976659.1, WP_018976745.1, WP_018976746.1, WP_018976747.1, WP_018976749.1, WP_018976750.1, WP_018977266.1, WP_018977268.1, WP_051086665.1, WP_026293939.1, WP_018977961.1, WP_051086764.1, WP_018978181.1, WP_018978185.1